Organism: Mus musculus (translated from human by orthology)

Regulation collected from pathway and interaction resources:
Pcdhgb6 acts on [this gene product] [Cellinker; PMID 32589946]
Serpinf1 (Pigment epithelium-derived factor) acts on [this gene product] [ICELLNET, connectomeDB2020; PMID 25535841]

Target: Plxdc1
Identifier: Q91ZV7
Protein name: Plexin domain-containing protein 1